Ligand: K4AZ45
Organism: Solanum lycopersicum

Receptors in cell-cell communication lists:
K4D345: listed by PlantPhoneDB; from orthologs